D-Amino acid metabolism - Nitrogeniibacter mangrovi
KEGG pathway azq00470
Organism: Nitrogeniibacter mangrovi (Prokaryotes > Bacteria > Betaproteobacteria > Nitrogeniibacter)
Genes are placed on KEGG's reference pathway by orthology. The organism may not use every step.
Class: Metabolism > Metabolism of other amino acids

Reactions
- cis-4-Hydroxy-D-proline => 1-Pyrroline-4-hydroxy-2-carboxylate. cis-4-Hydroxy-D-proline + Acceptor <=> 1-Pyrroline-4-hydroxy-2-carboxylate + Reduced acceptor (R11428, EC 1.5.99.-). Catalysed by D-hydroxyproline dehydrogenase subunit gamma: G3580_17650.
- D-Ornithine <=> 5-Amino-2-oxopentanoic acid. D-Ornithine + 2-Oxo acid <=> 5-Amino-2-oxopentanoic acid + D-Amino acid (R02459, EC 2.6.1.21). Catalysed by D-alanine transaminase: G3580_01245.
- D-Arginine <=> 5-Guanidino-2-oxopentanoate. D-Arginine + 2-Oxo acid <=> 5-Guanidino-2-oxopentanoate + D-Amino acid (R02924, EC 2.6.1.21). Catalysed by D-alanine transaminase: G3580_01245.
- L-Alanine <=> D-Alanine (R00401, EC 5.1.1.1). Catalysed by alanine racemase: alr (G3580_17360).
- D-Alanine <=> Pyruvate. D-Alanine + 2-Oxoglutarate <=> Pyruvate + D-Glutamate (R01148, EC 2.6.1.21). Catalysed by D-alanine transaminase: G3580_01245.
- D-Alanine => D-Alanyl-D-alanine. ATP + 2 D-Alanine <=> ADP + Orthophosphate + D-Alanyl-D-alanine (R01150, EC 6.3.2.4). Catalysed by D-alanine-D-alanine ligase: G3580_04900.
- D-Alanine <=> Pyruvate. D-Amino acid + Pyruvate <=> 2-Oxo acid + D-Alanine (R01344, EC 2.6.1.21). Catalysed by D-alanine transaminase: G3580_01245.
- L-Glutamate <=> D-Glutamate (R00260, EC 5.1.1.3). Catalysed by glutamate racemase: G3580_14175.
- D-Phenylalanine => Phenylpyruvate. D-Phenylalanine + H2O + Quinone <=> Phenylpyruvate + Ammonia + Hydroquinone (R01374, EC 1.4.5.1). Catalysed by D-amino-acid dehydrogenase: G3580_13530, G3580_17355.
- D-Phenylalanine <=> Phenylpyruvate. D-Phenylalanine + 2-Oxoglutarate <=> Phenylpyruvate + D-Glutamate (R01582, EC 2.6.1.21). Catalysed by D-alanine transaminase: G3580_01245.
- LL-2,6-Diaminoheptanedioate <=> meso-2,6-Diaminoheptanedioate (R02735, EC 5.1.1.7). Catalysed by diaminopimelate epimerase: dapF (G3580_02605).
- meso-2,6-Diaminoheptanedioate => L-Lysine. meso-2,6-Diaminoheptanedioate <=> L-Lysine + CO2 (R00451, EC 4.1.1.20). Catalysed by diaminopimelate decarboxylase: lysA (G3580_03505), G3580_13350.
- D-Lysine => 6-Amino-2-oxohexanoate. D-Lysine + 2-Oxo acid <=> 6-Amino-2-oxohexanoate + D-Amino acid (R02851, EC 2.6.1.21). Catalysed by D-alanine transaminase: G3580_01245.
